Propanoate Metabolism (SMP0645092)

Organism: Escherichia coli (strain B / REL606)
Category: Metabolite Pathway / Metabolic
Propagated by homology from SMP0000957

Reactions among these elements
1.  (2Z)-2-aminobut-2-enoate => 2-iminobutanoate
2. 2-iminobutanoate + Water + Hydrogen Ion => Ammonium + 2-Ketobutyric acid

Proteins
Threonine/serine transporter tdcC; Methyltransferase; Transcriptional regulator; Sulfite reductase [NADPH] hemoprotein beta-component; Pyruvate dehydrogenase

Genes in the diagram
rutD, ymgG

Compounds and other labels in the diagram
 (2Z)-2-aminobut-2-enoate; 2-iminobutanoate; 2-Ketobutyric acid; 2-Methylcitric acid; 4Fe-4S; Adenosine diphosphate; Adenosine monophosphate; Adenosine triphosphate; Adenosylcobalamin; Ammonium; Carbon dioxide; cis-2-Methylaconitate; Coenzyme A; Formic acid; Hydrogen Ion; L-Threonine; Magnesium; Methylisocitric acid; Methylmalonyl-CoA; Oxalacetic acid; Phosphate; propanoyl phosphate; Propionic acid; Propionyl-CoA; Protein; Pyrophosphate; Pyruvic acid; Succinic acid; Succinyl-CoA; transcriptional regulator; Water

Summary
Starting from L-threonine, this compound is deaminated through a threonine deaminase resulting in a hydrogen ion, a water molecule and a (2z)-2-aminobut-2-enoate. The latter compound then isomerizes to a 2-iminobutanoate, This compound then reacts spontaneously with hydrogen ion and a water molecule resulting in a ammonium and a 2-Ketobutyric acid. The latter compound interacts with CoA through a pyruvate formate-lyase / 2-ketobutyrate formate-lyase resulting in a formic acid and a propionyl-CoA. Propionyl-CoA can then be processed either into a 2-methylcitric acid or into a propanoyl phosphate. Propionyl-CoA interacts with oxalacetic acid and a water molecule through a 2-methylcitrate synthase resulting in a hydrogen ion, a CoA and a 2-Methylcitric acid.The latter compound is dehydrated through a 2-methylcitrate dehydratase resulting in a water molecule and cis-2-methylaconitate. The latter compound is then dehydrated by a bifunctional aconitate hydratase 2 and 2-methylisocitrate dehydratase resulting in a water molecule and methylisocitric acid. The latter compound is then processed by 2-methylisocitrate lyase resulting in a release of succinic acid and pyruvic acid. Succinic acid can then interact with a propionyl-CoA through a propionyl-CoA:succinate CoA transferase resulting in a propionic acid and a succinyl CoA. Succinyl-CoA is then isomerized through a methylmalonyl-CoA mutase resulting in a methylmalonyl-CoA. This compound is then decarboxylated through a methylmalonyl-CoA decarboxylase resulting in a release of Carbon dioxide and Propionyl-CoA. Propionyl-CoA interacts with a phosphate through a phosphate acetyltransferase / phosphate propionyltransferase resulting in a CoA and a propanoyl phosphate. Propionyl-CoA can react with a phosphate through a phosphate acetyltransferase / phosphate propionyltransferase resulting in a CoA and a propanoyl phosphate. The latter compound is then dephosphorylated through a ADP driven acetate kinase/propionate kinase protein complex resulting in an ATP and Propionic acid. Propionic acid can be processed by a reaction with CoA through a ATP-driven propionyl-CoA synthetase resulting in a pyrophosphate, an AMP and a propionyl-CoA.

References
PMID 18245285